Thiamine metabolism in Citrobacter telavivensis
Subsystem of 2653933.3 (emmamglass/ProbioticsAndWomensHealth), a genome-scale metabolic model of Citrobacter telavivensis. It holds 10 reactions and 15 genes.
The model file names no subsystems; reactions are grouped by the subsystem or pathway that their identifiers have in BiGG, VMH, KEGG or MetaCyc, so a group may be only a fragment of its pathway.
Identifiers like mtea:DK419_23155 are KEGG genes, often of other species, which seem to stand in for this genome's matching genes.

reaction | equation | compartment | EC | gene rule | PMID
glycine oxidase | Glycine -> Iminoglycine + 2 H+ | cytosol | 1.4.3.19 | mtea:DK419_23155 | -
Hydroxymethylpyrimidine Kinase (Phosphorylating) | Toxopyrimidine + ATP <-> ADP + H+ + 4-Amino-5-phosphomethyl-2-methylpyrimidine | cytosol | 2.7.1.49 | pdn:HMPREF9137_0302 or cama:F384_11255 | -
Hydroxymethylpyrimidine Phosphokinase | 4-Amino-5-phosphomethyl-2-methylpyrimidine + ATP <-> ADP + 4-Amino-2-methyl-5-diphosphomethylpyrimidine | cytosol | 2.7.4.7 | pdn:HMPREF9137_0302 or cama:F384_11255 | -
Tmp-Ppase | 4-Methyl-5--2-phosphoethyl-thiazole + 4-Amino-2-methyl-5-diphosphomethylpyrimidine + H+ <-> PPi + Thiamine phosphate | cytosol | 2.5.1.3 | cfar:CI104_23720 | -
ATP:thiamin-phosphate phosphotransferase | Thiamine phosphate + ATP -> ADP + TPP | cytosol | 2.7.4.16 | puf:UFO1_1276 or cama:F384_01810 | -
Thiamin Diphosphate Phosphohydrolase | H2O + TPP <-> Phosphate + H+ + Thiamine phosphate | cytosol | 3.6.1.15 | spe:Spro_0423 or psuu:Psuf_007680 or cfar:CI104_22590 | -
Rxnqt-4191.D | H2O + Thiamine phosphate -> Thiamin + Phosphate + H+ | cytosol | 3.1.3.-, 3.1.3.100, 3.1.3.2 | spe:Spro_0423 or llm:llmg_1854 or bba:Bd3653 or psuu:Psuf_007680 or cir:C2U53_15455 or cfar:CI104_22590 | -
ATP:thiamine phosphotransferase | ADP + Thiamine phosphate -> ATP + Thiamin | cytosol | 2.7.1.89 | cama:F384_05485 | -
1-Deoxy-D-Xylulose-5-Phosphate Synthase | Pyruvate + H+ + Glyceraldehyde3-phosphate -> CO2 + 1-deoxy-D-xylulose5-phosphate | cytosol | 2.2.1.7 | cama:F384_01825 | -
Hydroxyethylthiazole Kinase | 4-Methyl-5--2-hydroxyethyl-thiazole + ATP <-> ADP + H+ + 4-Methyl-5--2-phosphoethyl-thiazole | cytosol | 2.7.1.50 | cfar:CI104_16680 | -

Genes: puf:UFO1_1276, cama:F384_01810, spe:Spro_0423, llm:llmg_1854, bba:Bd3653, psuu:Psuf_007680, cir:C2U53_15455, cfar:CI104_22590, cama:F384_05485, cfar:CI104_23720, mtea:DK419_23155, pdn:HMPREF9137_0302, cama:F384_11255, cama:F384_01825, cfar:CI104_16680